Organism: Solanum tuberosum
Source: MapMan bin assignment (Mercator4 v7, UniTato)

Genes assigned to this bin (1):
- Soltu.DM.10G001050

MapMan bin: 14 > 3 > 3 > 5 > 1 > 4
Identifier: 14.3.3.5.1.4
Parent bin: 14 > 3 > 3 > 5 > 1
